FAD biosynthesis in Duganella radicis

Class: Cofactor biosynthesis. Proteins placed by automatic annotation (unreviewed entries).

Sub-pathway: FAD from FMN
Step 1 of 1: FAD synthase (EC 2.7.7.2); riboflavin kinase (EC 2.7.1.26). Genes: GM676_22245 (A0A6L6PNI1)
  FMN + ATP + H(+) = FAD + diphosphate [RHEA:17237]
  riboflavin + ATP = FMN + ADP + H(+) [RHEA:14357]
